K4DA58
Organism: Solanum lycopersicum

Receptors in cell-cell communication lists:
1. D3TI69: listed by PlantPhoneDB; from orthologs
2. K4BNZ9: listed by PlantPhoneDB; from orthologs
3. K4D5E1: listed by PlantPhoneDB; from orthologs